Hydrogen sulfide biosynthesis in Desulfosporosinus acidiphilus SJ4

Class: Sulfur metabolism. Proteins placed by automatic annotation (unreviewed entries).

Sub-pathway: sulfite from sulfate
Step 1 of 3: sulfate adenylyltransferase (EC 2.7.7.4). Genes: sat (Desaci_2318, I4D647)
  sulfate + ATP + H(+) = adenosine 5'-phosphosulfate + diphosphate [RHEA:18133]
Step 1 of 3: sulfate adenylyltransferase (EC 2.7.7.4); adenylyl-sulfate kinase (EC 2.7.1.25). Genes: cysC (Desaci_4273, I4DBF0)
  sulfate + ATP + H(+) = adenosine 5'-phosphosulfate + diphosphate [RHEA:18133]
  adenosine 5'-phosphosulfate + ATP = 3'-phosphoadenylyl sulfate + ADP + H(+) [RHEA:24152]
Step 2 of 3: adenylyl-sulfate kinase (EC 2.7.1.25). Genes: cysC (Desaci_4402, I4DBS2)
  adenosine 5'-phosphosulfate + ATP = 3'-phosphoadenylyl sulfate + ADP + H(+) [RHEA:24152]
